Organism: Oropetium thomaeum
Source: MapMan bin assignment (PLAZA 5.0)

Acyl carrier protein (4):
Ot_Chr10_g24118, Ot_Chr2_gn32101, Ot_Chr4_g23590, Ot_Chr9_g14545

Ketoacyl-ACP (ptKAS) activities (5):
Ot_Chr2_g17237, Ot_Chr4_g19779, Ot_Chr6_g01848, Ot_Chr6_g20783, Ot_Chr7_g10572

Hydroxyacyl-ACP dehydratase (1):
Ot_Chr9_g13955

Ketoacyl-ACP reductase (3):
Ot_Chr2_g27502 Ot_Chr1_g11240 Ot_Chr6_g08844

Enoyl-ACP reductase (1):
Ot_Chr9_gn39662

Elongation of exogenous chains (1):
Ot_Chr4_g25884

Termination of chains (3):
Ot_Chr10_g24955, Ot_Chr2_g17537, Ot_Chr2_g24252

MapMan bin: Lipid metabolism > fatty acid biosynthesis > plastidial fatty acid synthase (ptFAS) system
Identifier: 5.1.4
Parent bin: Lipid metabolism > fatty acid biosynthesis
Child terms with annotated genes: Lipid metabolism > fatty acid biosynthesis > plastidial fatty acid synthase (ptFAS) system > acyl carrier protein (ptACP) (4); Lipid metabolism > fatty acid biosynthesis > plastidial fatty acid synthase (ptFAS) system > ketoacyl-ACP synthase (ptKAS) activities (5); Lipid metabolism > fatty acid biosynthesis > plastidial fatty acid synthase (ptFAS) system > hydroxyacyl-ACP dehydratase (ptHD) (1); Lipid metabolism > fatty acid biosynthesis > plastidial fatty acid synthase (ptFAS) system > ketoacyl-ACP reductase (KAR) (3); Lipid metabolism > fatty acid biosynthesis > plastidial fatty acid synthase (ptFAS) system > enoyl-ACP reductase (ER) (1); Lipid metabolism > fatty acid biosynthesis > plastidial fatty acid synthase (ptFAS) system > elongation of exogenous fatty acid chains (1); Lipid metabolism > fatty acid biosynthesis > plastidial fatty acid synthase (ptFAS) system > termination of fatty acid chains (3)
